IMP biosynthesis via de novo pathway in Anatilimnocola aggregata

Class: Purine metabolism. Proteins placed by automatic annotation (unreviewed entries).

Sub-pathway: 5-amino-1-(5-phospho-D-ribosyl)imidazole from N(2)-formyl-N(1)-(5-phospho-D-ribosyl)glycinamide
Step 1 of 2: phosphoribosylformylglycinamidine synthase (EC 6.3.5.3). Genes: purL (ETAA8_22200, A0A517YA74)
  N(2)-formyl-N(1)-(5-phospho-beta-D-ribosyl)glycinamide + L-glutamine + ATP + H2O = 2-formamido-N(1)-(5-O-phospho-beta-D-ribosyl)acetamidine + L-glutamate + ADP + phosphate + H(+) [RHEA:17129]
Step 2 of 2: phosphoribosylformylglycinamidine cyclo-ligase (EC 6.3.3.1). Genes: purM (ETAA8_07790, A0A517Y644)
  2-formamido-N(1)-(5-O-phospho-beta-D-ribosyl)acetamidine + ATP = 5-amino-1-(5-phospho-beta-D-ribosyl)imidazole + ADP + phosphate + H(+) [RHEA:23032]

Sub-pathway: 5-amino-1-(5-phospho-D-ribosyl)imidazole-4-carboxylate from 5-amino-1-(5-phospho-D-ribosyl)imidazole (N5-CAIR route)
Step 1 of 2: 5-(carboxyamino)imidazole ribonucleotide synthase (EC 6.3.4.18). Genes: purK (ETAA8_12040, A0A517Y7B8)
  5-amino-1-(5-phospho-beta-D-ribosyl)imidazole + hydrogencarbonate + ATP = 5-carboxyamino-1-(5-phospho-D-ribosyl)imidazole + ADP + phosphate + 2 H(+) [RHEA:19317]
Step 2 of 2: 5-(carboxyamino)imidazole ribonucleotide mutase (EC 5.4.99.18). Genes: purE_1 (ETAA8_07700, A0A517Y657)
  5-carboxyamino-1-(5-phospho-D-ribosyl)imidazole + H(+) = 5-amino-1-(5-phospho-D-ribosyl)imidazole-4-carboxylate [RHEA:13193]

Sub-pathway: 5-amino-1-(5-phospho-D-ribosyl)imidazole-4-carboxamide from 5-amino-1-(5-phospho-D-ribosyl)imidazole-4-carboxylate
Step 1 of 2: phosphoribosylaminoimidazolesuccinocarboxamide synthase (EC 6.3.2.6). Genes: purC (ETAA8_29260, A0A517YC68)
  5-amino-1-(5-phospho-D-ribosyl)imidazole-4-carboxylate + L-aspartate + ATP = (2S)-2-[5-amino-1-(5-phospho-beta-D-ribosyl)imidazole-4-carboxamido]succinate + ADP + phosphate + 2 H(+) [RHEA:22628]
Step 2 of 2: adenylosuccinate lyase (EC 4.3.2.2). Genes: purB (ETAA8_25120, A0A517YB02)
  N(6)-(1,2-dicarboxyethyl)-AMP = fumarate + AMP [RHEA:16853]
  (2S)-2-[5-amino-1-(5-phospho-beta-D-ribosyl)imidazole-4-carboxamido]succinate = 5-amino-1-(5-phospho-beta-D-ribosyl)imidazole-4-carboxamide + fumarate [RHEA:23920]

Sub-pathway: IMP from 5-formamido-1-(5-phospho-D-ribosyl)imidazole-4-carboxamide
Step 1 of 1: IMP cyclohydrolase (EC 3.5.4.10); phosphoribosylaminoimidazolecarboxamide formyltransferase (EC 2.1.2.3). Genes: purH (ETAA8_48480, A0A517YHN2)
  IMP + H2O = 5-formamido-1-(5-phospho-D-ribosyl)imidazole-4-carboxamide [RHEA:18445]
  (6R)-10-formyltetrahydrofolate + 5-amino-1-(5-phospho-beta-D-ribosyl)imidazole-4-carboxamide = 5-formamido-1-(5-phospho-D-ribosyl)imidazole-4-carboxamide + (6S)-5,6,7,8-tetrahydrofolate [RHEA:22192]

Sub-pathway: N(1)-(5-phospho-D-ribosyl)glycinamide from 5-phospho-alpha-D-ribose 1-diphosphate
Step 1 of 2: amidophosphoribosyltransferase (EC 2.4.2.14). Genes: purF (ETAA8_32820, A0A517YDH0)
  5-phospho-beta-D-ribosylamine + L-glutamate + diphosphate = 5-phospho-alpha-D-ribose 1-diphosphate + L-glutamine + H2O [RHEA:14905]
Step 2 of 2: phosphoribosylamine--glycine ligase (EC 6.3.4.13). Genes: purD (ETAA8_08710, A0A517Y6F0)
  5-phospho-beta-D-ribosylamine + glycine + ATP = N(1)-(5-phospho-beta-D-ribosyl)glycinamide + ADP + phosphate + H(+) [RHEA:17453]
